AGORA2 Bacillus cereus Rock1 3, a genome-scale metabolic model of Bacillus cereus Rock1 3: subsystems with one or two reactions

D-Arginine and D-ornithine metabolism
- 2-Oxocarboxylate + D-arginine <-> 5-Guanidino-2-oxopentanoate + D-Amino acid + H+ in the cytosol. D-Arginine:2-oxoglutarate aminotransferase, encoded by WP_002040014.1 or WP_000648382.1.
- 2-Oxocarboxylate + D-ornithinium(1+) <-> 5-amino-2-oxopentanoic acid + D-Amino acid + H+ in the cytosol. D-Ornithine:2-oxoglutarate aminotransferase, encoded by WP_000648382.1 or WP_002040014.1.

Toluene degradation
- (Hydroxymethylphenyl)succinyl-CoA + NAD+ <-> Benzoylsuccinyl-CoA + H+ + NADH in the cytosol. (3S)-3-Hydroxyacyl-CoA:NAD+ oxidoreductase, encoded by WP_000486351.1 or BCERE0017_RS23295.
- 4-Methylmuconolactone <-> 3-Methylmuconolactone in the cytosol. 4-Carboxymethyl-4-methylbut-2-en-1,4-olide methylmutase, encoded by purE [WP_000839361.1].

Carbon fixation pathways in prokaryotes
- 3-hydroxypropanoyl-CoA(4-) <-> H2O + acryloyl-CoA(4-) in the cytosol. 3-Hydroxypropionyl-CoA hydro-lyase, encoded by I0K03_RS21300 [WP_000025016.1] or WP_000454188.1 or WP_000776365.1 or BCERE0017_RS21210 or I0K03_RS22380 [WP_000914174.1] or I0K03_RS22040 [WP_000911298.1].
- 3-hydroxypropanoyl-CoA(4-) + ADP + phosphate <-> 3-hydroxypropionate + ATP + CoA in the cytosol. 3-Hydroxypropionyl-CoA Synthatase, encoded by WP_000138562.1 or BCERE0017_RS10285.

Caprolactam degradation
- N-(6-Aminohexanoyl)-6-aminohexanoate + H2O <-> 2 6-Aminohexanoate in the cytosol. N-(6-Aminohexanoyl)-6-aminohexanoate amidohydrolase, encoded by WP_000823350.1.

Glycine, serine and threonine metabolism
- 2-Aminobut-2-enoate + H2O <-> 2-Oxobutanoate + Ammonium in the cytosol. 2-Aminobut-2-enoate aminohydrolase (spontaneous), encoded by WP_001046631.1.

Tropane, piperidine and pyridine alkaloid biosynthesis
- Acetyl-CoA + Pseudotropine <-> Acetylpseudotropine + CoA in the cytosol. acetyl-CoA:pseudotropine O-acetyltransferase, encoded by BCERE0017_RS19780 or yqiS [WP_000763063.1].
- Acyl coenzyme A + Pseudotropine <-> CoA + H+ + O-Acylpseudotropine in the cytosol. acyl-CoA:pseudotropine O-acyltransferase, encoded by BCERE0017_RS19780 or yqiS [WP_000763063.1].

Phosphonate and phosphinate metabolism
- (2-Aminoethyl)phosphonate + Pyruvate -> L-alanine + Phosphonoacetaldehyde in the cytosol. 2 aminoethylphosphonate pyruvate transaminase (EC 2.6.1.37), encoded by BCERE0017_RS06130.

Indole alkaloid biosynthesis
- 17-O-Acetylnorajmaline + NADP+ <-> 1,2-Dihydrovomilenine + 2 H+ + NADPH in the cytosol. 17-O-acetylnorajmaline:NADP+ oxidoreductase, encoded by WP_000283324.1 or WP_000287168.1.

Atrazine degradation
- Biuret + H2O <-> Allophanate + Ammonium in the cytosol. biuret amidohydrolase, encoded by BCERE0017_RS18070 or BCERE0017_RS18710 or def [WP_000279472.1] or WP_000957051.1.
- Biuret + H2O + H+ <-> CO2 + Ammonium + Urea in the cytosol. Biuret amidohydrolase, encoded by BCERE0017_RS18070 or def [WP_000279472.1] or BCERE0017_RS18710 or WP_000957051.1.

C5-branched dibasic acid metabolism
- (3S)-Citryl-CoA <-> Acetyl-CoA + H+ + Oxaloacetate in the cytosol. (3S)-citryl-CoA oxaloacetate-lyase (acetyl-CoA-forming), encoded by BCERE0017_RS00315.

Oxidative phosphorylation
- 4 H+ [cytosol] + 0.5 O2 [cytosol] + Ubiquinol-8 [cytosol] -> H2O [cytosol] + 4 H+ [extracellular space] + Ubiquinone-8 [cytosol]. Cytochrome Cbb3 oxidase (Ubiquinol) (EC 1.10.3.10), encoded by 526981.3.4247_5.peg or 526981.3.4248_6.peg or 526981.3.4249_7.peg or 526981.3.4250_8.peg.
- H2O + Diphosphate -> H+ + 2 phosphate in the cytosol. Inorganic Diphosphatase (EC 3.6.1.1), encoded by WP_000416867.1 or BCERE0017_RS12885.

Nicotine degradation
- 2,3-Dimethylmalate <-> Propionate + Pyruvate in the cytosol. 2,3-Dimethylmalate pyruvate-lyase, encoded by menB [WP_000963888.1].

Methane metabolism
- alpha,beta-Dihydroxyethyl-ThDP + formaldehyde <-> glycerone + H+ + Thiamine diphosphate in the cytosol. alpha,beta-Dihydroxyethyl-TPP:formaldehyde glycolaldehydetransferase, encoded by dxs [WP_000366442.1].
- formaldehyde + D-xylulose 5-phosphate(2-) <-> glycerone + Glyceraldehyde 3-phosphate in the cytosol. D-Xylulose-5-phosphate:formaldehyde glycolaldehydetransferase, encoded by dxs [WP_000366442.1].

tRNA Charging
- L-Glutamyl-tRNA(Glu) + H+ + NADPH -> L-Glutamate 1-semialdehyde + NADP+ + tRNA (Glu) in the cytosol. glutamyl-tRNA reductase (EC 1.2.1.70), encoded by BCERE0017_RS21420 or hemA [WP_000547854.1].
- ATP + L-glutamate + tRNA (Glu) -> AMP + L-Glutamyl-tRNA(Glu) + Diphosphate in the cytosol. Glutamyl-tRNA synthetase (EC 6.1.1.17), encoded by BCERE0017_RS00665.

Glycosphingolipid metabolism
- gibberellin A1(1-) + H2O -> GA2 + D-Galactose in the cytosol. Beta-Galactosidase (EC 3.2.1.23), encoded by BCERE0017_RS27675 or BCERE0017_RS09775 or BCERE0017_RS01290.

Arachidonic acid metabolism
- 5(S)-HPETE(1-) + 2 Reduced glutathione -> 5(S)-HETE + Oxidized glutathione + H2O in the cytosol. Glutathione Peroxidase (EC 1.11.1.9), encoded by WP_000219426.1.

Biosynthesis of siderophore group nonribosomal peptides
- H2O + Isochorismate -> 2,3-Dihydro-2,3-dihydroxybenzoate + Pyruvate in the cytosol. isochorismatase (EC 3.3.2.1), encoded by I0K03_RS00110 [WP_000798728.1] or BCERE0017_RS13780 or BCERE0017_RS13775 or WP_000844920.1 or WP_000709524.1 or I0K03_RS10900 [WP_000816780.1] or BCERE0017_RS01455 or WP_000609833.1 or WP_000174708.1 or BCERE0017_RS24515 or WP_001001101.1 or BCERE0017_RS20065 or BCERE0017_RS07270 or WP_001007271.1 or I0K03_RS07870 [WP_000806314.1].
- Isochorismate -> Pyruvate + Salicylic acid, o-Hydroxybenzoic acid in the cytosol. Isochorismate pyruvate-lyase (salicylate-forming) (EC 4.1.99.-), encoded by splB [WP_000802126.1] or BCERE0017_RS19580.

Taurine and hypotaurine metabolism
- L-cysteate(1-) + H+ -> CO2 + Taurine in the cytosol. 3-Sulfoalanine Carboxy-Lyase (EC 4.1.1.15, 4.1.1.29), encoded by WP_000084877.1 or WP_001072283.1 or BCERE0017_RS18575.
- L-arginine + Taurine <-> Ornithine + Taurocyamine in the cytosol. L-arginine:taurine amidinotransferase, encoded by BCERE0017_RS02425 or BCERE0017_RS15170.

Histone phosphorylation
- Protein serine <-> [Protein]-D-serine in the cytosol. [Protein]-L-serine epimerase, encoded by BCERE0017_RS03315 or WP_000109655.1 or BCERE0017_RS21335 or racE [WP_000773999.1].
- ATP + Protein histidine -> ADP + H+ + Protein N-pros-phosphohistidine in the cytosol. ATP:protein-L-histidine N(pi)-phosphotransferase, encoded by ackA [WP_000034585.1] or BCERE0017_RS21755.

Limonene and pinene degradation
- cis-2-Methyl-5-isopropylhexa-2,5-dienal + H2O + NAD+ <-> cis-2-Methyl-5-isopropylhexa-2,5-dienoic acid + 2 H+ + NADH in the cytosol. cis-2-Methyl-5-isopropylhexa-2,5-dienal dehydrogenase, encoded by WP_000039424.1 or BCERE0017_RS10970 or BCERE0017_RS17735 or asd [WP_000414844.1].
- H2O + NAD+ + trans-2-Methyl-5-isopropylhexa-2,5-dienal <-> 2 H+ + NADH + trans-2-Methyl-5-isopropylhexa-2,5-dienoic acid in the cytosol. trans-2-Methyl-5-isopropylhexa-2,5-dienal dehydrogenase, encoded by WP_000039424.1 or BCERE0017_RS10970 or BCERE0017_RS17735 or asd [WP_000414844.1].

Primary amine metabolism
- H2O + N-Methyl-2-oxoglutaramate <-> 2-Oxoglutarate + methylammonium in the cytosol. N-Methyl-2-oxoglutaramate methylamidohydrolase, encoded by I0K03_RS20790 [WP_000379181.1] or WP_000759437.1 or WP_000405412.1.

Naphthalene degradation
- 2-Methylnaphthalene + Fumarate -> Naphthyl-2-methyl-succinic acid in the cytosol. Spore photoproduct lyase (EC 4.1.99.-), encoded by BCERE0017_RS19580 or splB [WP_000802126.1].
- Naphthyl-2-methyl-succinic acid + Succinyl-CoA <-> Naphthyl-2-methyl-succinyl-CoA + Succinate in the cytosol. Acetyl-CoA:acetoacetyl-CoA transferase, alpha subunit (EC 2.8.3.8) (EC 2.8.3.-), encoded by BCERE0017_RS10505 and BCERE0017_RS10510.

Cyanoamino acid metabolism
- (Z)-Phenylacetaldehyde oxime <-> Benzyl cyanide + H2O in the cytosol. (Z)-phenylacetaldehyde-oxime hydro-lyase, encoded by BCERE0017_RS09445 or BCERE0017_RS01145 or WP_000390621.1 or WP_002093776.1.

Aminophosphonate metabolism
- H2O + Phosphonoacetaldehyde -> Acetaldehyde + phosphate in the cytosol. phosphonoacetaldehyde hydrolase (EC 3.11.1.1), encoded by BCERE0017_RS06135 or WP_000687390.1.

Bile acid synthesis
- choloyl-CoA(4-) + H2O -> Cholate + CoA + H+ in the cytosol. Palmitoyl Coenzyme A Hydrolase, encoded by WP_000138562.1 or BCERE0017_RS10285.
- NAD+ + 5beta-cholestane-3alpha,7alpha,26-triol <-> H+ + NADH + 3alpha,7alpha-dihydroxy-5beta-cholestan-26-al in the cytosol. Alcohol Dehydrogenase Bile Acid Biosynthesis, encoded by WP_000643939.1 or BCERE0017_RS12320 or WP_000645250.1 or WP_001215023.1 or BCERE0017_RS10255 or WP_001158490.1 or BCERE0017_RS20540.

Lipoate metabolism
- ATP + Lipoate <-> lipoyl-AMP(1-) + Diphosphate in the cytosol. RE1944 (EC 2.3.1.65), encoded by BCERE0017_RS04855.

Carbon fixation in photosynthetic organisms
- H2O + Sedoheptulose 1,7-bisphosphate -> phosphate + Sedoheptulose 7-phosphate in the cytosol. Sedoheptulose 1,7-bisphosphate 1-phosphohydrolase, encoded by WP_000861851.1.